Tetrahydrofolate biosynthesis in Daedalea quercina L-15889

Class: Cofactor biosynthesis. Proteins placed by automatic annotation (unreviewed entries).

Sub-pathway: 4-aminobenzoate from chorismate
Step 1 of 2: aminodeoxychorismate synthase (EC 2.6.1.85). Genes: DAEQUDRAFT_669728 (A0A165QGJ5), DAEQUDRAFT_701313 (A0A165ULI6)
  chorismate + L-glutamine = 4-amino-4-deoxychorismate + L-glutamate [RHEA:11672]

Sub-pathway: 7,8-dihydrofolate from 2-amino-4-hydroxy-6-hydroxymethyl-7,8-dihydropteridine diphosphate and 4-aminobenzoate
Step 1 of 2: dihydropteroate synthase (EC 2.5.1.15); 2-amino-4-hydroxy-6-hydroxymethyldihydropteridine diphosphokinase (EC 2.7.6.3). Genes: DAEQUDRAFT_719311 (A0A165KSE7)
  (7,8-dihydropterin-6-yl)methyl diphosphate + 4-aminobenzoate = 7,8-dihydropteroate + diphosphate [RHEA:19949]
  6-hydroxymethyl-7,8-dihydropterin + ATP = (7,8-dihydropterin-6-yl)methyl diphosphate + AMP + H(+) [RHEA:11412]

Not placed at a step:
Other members. Genes: DAEQUDRAFT_731295 (A0A165MF36)
